MapMan bin: Protein biosynthesis > ribosome biogenesis > small ribosomal subunit (SSU) > SSU proteome > component RPS25
Species: Lotus japonicus
Database: MapMan bin assignment (PLAZA 5.0)
Identifier: 17.1.3.1.26
Parent bin: Protein biosynthesis > ribosome biogenesis > small ribosomal subunit (SSU) > SSU proteome

Genes assigned to this bin (1):
- Lj1g0010638
